# LOC104099685 targets

Organism: Nicotiana tomentosiformis
Source: PlantRegMap

Genes with the motif in their promoter (772):
LOC104099611, LOC104092400, LOC104085646, LOC104107913, LOC104092221, LOC104112599, TRNAR-UCU, LOC104093511, LOC104102815, LOC104118803, LOC104119006, LOC104101830, LOC104085467, LOC104091294, LOC104086778, LOC104112433, LOC104089882, LOC104110457, LOC104087681, LOC104107581, LOC104112760, LOC104115780, LOC104117363, LOC104102104, LOC104087538,
LOC104111336, LOC104115001, LOC104117981, LOC104086049, LOC104091130, LOC104087040, LOC104098416, LOC104115838, LOC104115720, LOC104104087, LOC104118904, LOC104117840, LOC104109211, LOC104100278, LOC104105547, LOC104091148, LOC104096092, LOC104095839, LOC104087200, LOC104110003, LOC104104834, LOC104106981, LOC104099188, LOC104106938, LOC104098084,
LOC104103803, LOC104096083, TRNAA-AGC, LOC104098813, LOC104120225, LOC104102026, LOC104088391, LOC104113580, LOC104113191, LOC104120908, LOC104099281, LOC104090658, LOC104096334, LOC104090166, LOC104087233, LOC104098334, LOC104087016, LOC104108076, LOC104110250, LOC104092386, LOC104091803, LOC104090259, LOC104100274, LOC104106040, LOC104121433,
LOC104112558, LOC104120518, LOC104115328, LOC104089053, LOC104116091, LOC104119792, LOC104100889, LOC104101117, LOC104104885, LOC104113630, LOC104106285, LOC104102156, LOC104092204, LOC104101224, LOC104090477, LOC104121580, LOC104117733, LOC104090337, LOC104109684, LOC104095198, LOC104119930, LOC104097010, LOC104091793, LOC104101389, LOC104096143,
LOC104087683, LOC104112924, LOC104116657, LOC104113289, LOC104088231, LOC104092100, LOC104096397, LOC104085775, LOC104091573, LOC104107521, LOC104091185, LOC104117354, LOC104094774, LOC104084973, LOC104086416, LOC104116175, LOC104106000, LOC104107963, LOC104102088, LOC104105108, LOC104091729, LOC104110345, LOC104089018, LOC104095971, LOC104109265,
LOC104100108, LOC104087148, LOC104097569, LOC104093420, LOC104086584, LOC104095503, LOC104099184, LOC104101657, LOC104112905, LOC104093693, LOC104086167, LOC104118587, LOC104091019, LOC104115069, LOC104091379, LOC104109110, LOC104096756, LOC104097507, LOC104113833, LOC104092318, LOC104091716, LOC104104663, LOC104102197, LOC104105196, LOC104091360,
LOC104113268, LOC104113193, LOC104105001, LOC104094852, LOC104119370, LOC104091997, LOC104091705, LOC104106383, LOC104100596, LOC104095431, LOC104108374, LOC104087168, LOC104115499, LOC104107114, LOC104118712, LOC104110485, LOC104104930, LOC104106488, LOC104117379, LOC104114620, LOC104084501, LOC104091104, LOC104087761, LOC104115622, LOC104116521,
LOC104118382, LOC104111760, LOC104114488, LOC104091378, LOC104088364, LOC104120110, LOC104113356, LOC104097465, LOC104095307, LOC104096444, LOC104108097, LOC104113481, LOC104110980, LOC104101373, LOC104108370, LOC104098710, LOC104095625, LOC104103628, LOC104093658, LOC104113109, LOC104095509, LOC104115432, LOC104099371, LOC104121082, LOC104106560,
LOC104099782, LOC104120584, LOC104106318, TRNAY-GUA, LOC104114247, LOC104119937, LOC104116885, LOC104113159, LOC104121128, LOC104095484, LOC104086902, LOC104103415, rps2, LOC104112216, LOC104085167, LOC104117999, LOC104092105, LOC104115521, LOC104108284, LOC104105886, LOC104110829, LOC104112789, LOC104087641, LOC104109877, LOC104117283,
LOC104120492, LOC104112665, LOC104093435, LOC104116772, LOC104108304, LOC104111453, LOC104110350, LOC104113851, LOC104103756, LOC104117665, LOC104115498, LOC104104782, LOC104087355, LOC104116167, LOC104121000, LOC104117925, LOC104085594, LOC104108729, LOC104105342, LOC104097312, LOC104121094, LOC104096434, LOC104120788, LOC104093324, LOC104118031,
LOC104099848, LOC104114942, LOC104105794, LOC104104326, LOC104084839, LOC104107396, LOC104090883, LOC104115559, LOC104104923, LOC104100340, LOC104116985, LOC104099265, LOC104091711, LOC104084930, LOC104117432, LOC104096436, LOC104112800, LOC104105848, LOC104113015, LOC104108680, LOC104100131, LOC104110755, LOC104097255, LOC104088414, TRNAK-UUU,
LOC104115891, LOC104093584, LOC104101731, LOC104094195, LOC104101591, LOC104090822, LOC104111838, LOC104108099, LOC104116080, LOC104118724, LOC104118648, LOC104111874, LOC104096163, LOC104092177, LOC104087546, LOC104110758, LOC104089129, LOC104115417, LOC104085420, LOC104120554, LOC104121277, LOC104108453, LOC104084788, LOC104104229, LOC104100747,
LOC104110987, LOC104119660, LOC104094759, LOC104119928, LOC104117772, LOC104089920, LOC104111312, LOC104088317, LOC104112043, LOC104119394, LOC104104871, LOC104098766, LOC104115541, LOC104093612, LOC104095157, LOC104105961, LOC104120452, TRNAS-GCU, LOC104109371, LOC104085917, LOC104100800, LOC104093296, LOC104094108, LOC104116684, LOC104111416,
LOC104113599, LOC104085023, LOC104102052, LOC104103455, LOC104114511, LOC104100341, LOC104096193, LOC104113844, LOC104117451, LOC104111566, LOC104101500, LOC104103329, LOC104105833, LOC104085664, LOC104108516, LOC104119445, LOC104100905, LOC104091996, LOC104114475, LOC104119584, LOC104106643, LOC104116792, LOC104087599, LOC104109964, LOC104119344,
LOC104091204, LOC104102186, LOC104089403, TRNAR-ACG, LOC104091848, LOC104103956, LOC104092729, LOC104084896, LOC104108764, LOC104097873, LOC104095244, LOC104120325, LOC104116486, LOC104099001, LOC104104745, LOC104112686, LOC104089788, LOC104085462, LOC104089867, LOC104119389, LOC104109591, LOC104085781, LOC104086093, LOC104089198, LOC104084620,
LOC104112666, LOC104097401, LOC104092342, LOC104084959, LOC104100807, LOC104089789, LOC104085639, LOC104115823, LOC104105127, LOC104085902, LOC104085523, LOC104102890, LOC104095524, LOC104090322, LOC104095893, LOC104094762, LOC104119798, LOC104090638, LOC104099017, LOC104104283, LOC104084693, LOC104089756, LOC104100086, LOC104117119, LOC104090926,
LOC104093532, LOC104109507, LOC104109777, LOC104097004, LOC104105106, LOC104112848, LOC104089144, LOC104097419, LOC104109906, LOC104096706, LOC104111520, LOC104090748, LOC104116649, LOC104112072, LOC104121425, LOC104109246, LOC104112586, LOC104093926, LOC104091375, LOC104113005, LOC104089795, LOC104092256, LOC104091735, LOC104088486, LOC104085040,
LOC104091225, LOC104100729, LOC104100134, LOC104107072, LOC104085539, LOC104087400, LOC104115216, LOC104112677, LOC104106825, LOC104088899, LOC104101608, LOC104116110, LOC104091873, LOC104089642, LOC104106687, LOC104118885, LOC104098508, LOC104089301, LOC104095627, LOC104086554, LOC104089325, LOC104087374, LOC104103514, LOC104085266, LOC104118291,
LOC104111480, LOC104095612, LOC104092676, LOC104092257, LOC104107567, LOC104102349, LOC104110694, LOC104092198, LOC104113661, LOC104089967, LOC104108869, LOC104090569, LOC104097116, LOC104091750, LOC104099223, LOC104105215, LOC104101425, LOC104106894, LOC104119057, LOC104106686, LOC104101858, LOC104111378, LOC104095701, LOC104100732, LOC104118402,
LOC104110592, LOC104098769, LOC104094895, LOC104097044, LOC104093700, LOC104098070, TRNAG-GCC, LOC104101835, LOC104086950, LOC104103265, LOC104111054, LOC104087728, LOC104100782, LOC104102983, LOC104090284, LOC104109282, LOC104120051, LOC104114202, LOC104087046, LOC104110690, LOC104089669, LOC104110511, LOC104092882, LOC104117586, LOC104113325,
LOC104119372, LOC104106804, LOC104114264, LOC104100365, LOC104103522, LOC104096017, LOC104109532, LOC104102203, LOC104115132, LOC104112937, LOC104118824, LOC104086973, LOC104118362, LOC104097061, TRNAL-CAA, LOC104117663, LOC104115254, LOC104092918, LOC104095441, LOC104105630, LOC104120107, LOC104119400, LOC104110180, LOC104090187, LOC104096520,
LOC104097513, LOC104109244, LOC104100487, LOC104110157, LOC104106818, LOC104116612, LOC104118710, LOC104114030, LOC104091814, LOC104091909, LOC104114673, LOC104111907, LOC104111645, LOC104119093, LOC104102053, LOC104095671, LOC104109052, LOC104088519, LOC104090840, LOC104089390, LOC104105810, LOC104112954, LOC104094920, LOC104106053, LOC104115584,
LOC104116095, LOC104088509, LOC104113904, LOC104088737, LOC104112228, LOC104095190, LOC104108082, LOC104115869, LOC104104609, LOC104116480, LOC104114749, LOC104093657, LOC104120151, LOC104105468, LOC104091561, LOC104089785, LOC104118527, LOC104107832, LOC104099921, LOC104096664, LOC104093518, LOC104094295, LOC104086019, LOC104088227, LOC104086560,
LOC104093897, LOC104118260, LOC104090906, LOC104108386, LOC104087845, LOC104086671, LOC104105453, LOC104120121, LOC104097574, LOC104099415, LOC104096109, LOC104111802, LOC104102699, LOC104112417, LOC104113621, LOC104117869, LOC104100580, LOC104086720, LOC104109003, LOC104112289, LOC104091251, LOC104090163, LOC104113402, LOC104090370, LOC104120891,
LOC104091810, LOC104111882, LOC104103992, LOC104096082, LOC104103251, LOC104104452, LOC104093053, LOC104115366, LOC104092868, LOC104116378, TRNAL-CAG, LOC104096138, LOC104119543, LOC104113292, LOC104117756, LOC104101252, LOC104085065, LOC104112192, LOC104119677, LOC104116598, LOC104085737, LOC104116877, LOC104100770, LOC104107073, LOC104087082,
LOC104119788, LOC104085971, LOC104107588, LOC104108100, LOC104113468, LOC104089350, LOC104113458, LOC104088856, LOC104121097, LOC104114580, LOC104096152, LOC104091093, LOC104118408, LOC104095898, LOC104116362, LOC104116919, LOC104116492, LOC104106469, LOC104097319, LOC104084458, LOC104086403, LOC104117698, LOC104112866, LOC104119692, LOC104108463,
LOC104085588, LOC104116502, LOC104090229, LOC104093248, LOC104094568, LOC104091193, LOC104086059, LOC104092433, LOC104104932, LOC104110414, LOC104098131, LOC104091629, LOC104088981, LOC104117615, LOC104089400, LOC104101745, LOC104105417, LOC104114220, LOC104099954, LOC104093266, LOC104104088, LOC104092260, LOC104112361, LOC104095534, LOC104116571,
LOC104107462, LOC104116366, LOC104084867, LOC104115840, LOC104112987, LOC104102278, LOC104113313, LOC104089331, LOC104090721, LOC104085427, LOC104087875, LOC104113203, LOC104113831, LOC104094482, LOC104096160, LOC104092071, LOC104108945, LOC104109418, LOC104099475, LOC104089845, LOC104112314, LOC104108074, LOC104120946, LOC104092417, LOC104094166,
LOC104087682, LOC104119118, LOC104086176, LOC104100544, LOC104091022, LOC104097129, LOC104090404, LOC104096476, LOC104108596, LOC104107633, LOC104106491, LOC104087361, LOC104114269, LOC104115689, LOC104085567, LOC104090459, LOC104096389, LOC104117672, LOC104089582, LOC104095416, LOC104095381, TRNAE-UUC, LOC104110571, LOC104118108, LOC104117021,
LOC104095248, LOC104102692, LOC104111713, LOC104118484, LOC104099280, LOC104092048, LOC104116427, LOC104086061, LOC104118308, LOC104106694, LOC104092542, LOC104112748, LOC104086870, LOC104116437, LOC104097370, LOC104091287, LOC104119032, LOC104116460, LOC104088736, LOC104117503, LOC104090028, LOC104109793, LOC104094868, LOC104111603, LOC104101984,
LOC104093252, LOC104092494, LOC104085310, LOC104115985, LOC104092214, LOC104106668, LOC104108234, LOC104098783, LOC104093570, LOC104091070, LOC104105335, LOC104085720, LOC104102061, LOC104111990, LOC104088638, LOC104100709, LOC104093157, LOC104097865, LOC104087402, LOC104116348, LOC104085645, LOC104119740
